D-Glutamine and D-glutamate metabolism in unclassified Clostridium (metagenomic species pangenome msp_1866)
Subsystem of Gut microbiome atlas model msp_1866, a genome-scale metabolic model of unclassified Clostridium (metagenomic species pangenome msp_1866). It holds 3 reactions.
The model file names no subsystems; reactions are grouped by the subsystem or pathway that their identifiers have in BiGG, VMH, KEGG or MetaCyc, so a group may be only a fragment of its pathway.

reaction | equation | compartment | EC | gene rule | PMID
rxn00193: L-Glutamate racemase | L-Glutamate <=> D-Glutamate | cytosol | 5.1.1.3 | - | -
rxn02008: UDP-N-acetylmuramoyl-L-alanine:D-glutamate ligase(ADP-forming) | ATP + D-Glutamate + UDP-N-acetylmuramoyl-L-alanine => ADP + Phosphate + H+ + UDP-N-acetylmuramoyl-L-alanyl-D-glutamate | cytosol | 6.3.2.9 | - | -
rxn02286: UDP-N-acetylmuramate:L-alanine ligase (ADP-forming) | ATP + L-Alanine + UDP-MurNAc => ADP + Phosphate + H+ + UDP-N-acetylmuramoyl-L-alanine | cytosol | 6.3.2.8 | - | -